Bacteriochlorophyll biosynthesis (light-independent) in Jiella endophytica

Class: Porphyrin-containing compound metabolism. Proteins placed by automatic annotation (unreviewed entries).

Member: ferredoxin:protochlorophyllide reductase (ATP-dependent) (EC 1.3.7.7). Genes: bchL (E3C22_10205, A0A4Y8RIF2), bchN (E3C22_10220, A0A4Y8RJB6), bchB (E3C22_10215, A0A4Y8RJX4)
  chlorophyllide a + oxidized 2[4Fe-4S]-[ferredoxin] + 2 ADP + 2 phosphate = protochlorophyllide a + reduced 2[4Fe-4S]-[ferredoxin] + 2 ATP + 2 H2O [RHEA:28202]
Member: magnesium-protoporphyrin IX monomethyl ester (oxidative) cyclase (EC 1.14.13.81). Genes: acsF (E3C22_10170, A0A4Y8RKZ9)
  Mg-protoporphyrin IX 13-monomethyl ester + 3 NADPH + 3 O2 + 2 H(+) = 3,8-divinyl protochlorophyllide a + 3 NADP(+) + 5 H2O [RHEA:33235]
